Polyketide sugar unit biosynthesis - Pseudomonas marginalis
KEGG pathway pmab00523
Organism: Pseudomonas marginalis (Prokaryotes > Bacteria > other Gammaproteobacteria > Pseudomonas)
Derived from the reference map by orthology, which does not show that the pathway is active here.
Only part of this genome's gene assignments is listed here.
Class: Metabolism > Metabolism of terpenoids and polyketides

## dTDP-L-Rha biosynthesis, Glc-1P => dTDP-L-Rha (module M00793, complete in this genome)
Step 1: D-Glucose 1-phosphate => dTDP-glucose. dTTP + D-Glucose 1-phosphate <=> Diphosphate + dTDP-glucose (R02328, EC 2.7.7.24). Catalysed by glucose-1-phosphate thymidylyltransferase: rfbA (U0037_01455).
Step 2: dTDP-glucose => dTDP-4-oxo-6-deoxy-D-glucose. dTDP-glucose <=> dTDP-4-oxo-6-deoxy-D-glucose + H2O (R06513, EC 4.2.1.46). Catalysed by dTDP-glucose 4,6-dehydratase: rfbB (U0037_01460).
Step 3: dTDP-4-oxo-6-deoxy-D-glucose <=> dTDP-4-dehydro-beta-L-rhamnose (R06514, EC 5.1.3.13). Catalysed by dTDP-4-dehydrorhamnose 3,5-epimerase: rfbC (U0037_01450).
Step 4: dTDP-4-dehydro-beta-L-rhamnose => dTDP-L-rhamnose. Reaction R02777.

## Modules complete in this genome
  dTDP-L-Rha biosynthesis, Glc-1P => dTDP-L-Rha (M00793)
